Enzyme: Pten
Organism: Mus musculus (translated from human by orthology)
Modification: phosphorylation
Protein name: Phosphatidylinositol 3,4,5-trisphosphate 3-phosphatase and dual-specificity protein phosphatase PTEN

Substrates and sites (the sources may list a subunit or partner of the modifying enzyme):
Pten: Ser380 [SIGNOR; PMID 22413754]; Thr382 [SIGNOR; PMID 22413754]; Thr383 [SIGNOR; PMID 22413754]
Ptk2: Tyr397 [REACH, SIGNOR; PMID 10400703, 17880912, 18021457]; Tyr428 [REACH, SIGNOR; PMID 10400703, 17880912, 18021457]